A KEGG organism pathway
Organism: Bufo gargarizans (Asiatic toad) (Eukaryotes > Animals > Amphibians > Anura)
Projected from a reference pathway through KEGG orthologs, so not all of it need apply to this organism.

## Reaction sequence 1 (genes listed for only part of it)
1) L-Methionine => S-Adenosyl-L-methionine. Orthophosphate + Diphosphate + S-Adenosyl-L-methionine <=> ATP + L-Methionine + H2O (R00177, EC 2.5.1.6). Catalysed by S-adenosylmethionine synthetase: MAT2A (122927407), MAT2B (122928233), MAT1A (122941124).
2) S-Adenosyl-L-methionine => S-Adenosylmethioninamine. S-Adenosyl-L-methionine + H+ <=> S-Adenosylmethioninamine + CO2 (R00178, EC 4.1.1.50). Catalysed by S-adenosylmethionine decarboxylase: AMD1 (122934659).
3) S-Adenosylmethioninamine => 5'-Methylthioadenosine. S-Adenosylmethioninamine + Putrescine <=> 5'-Methylthioadenosine + Spermidine (R01920, EC 2.5.1.16). Catalysed by spermidine synthase: SRM (122926828).
4) 5'-Methylthioadenosine => 5-Methylthio-D-ribose. Reaction R01401. No gene is listed for this step.
5) 5-Methylthio-D-ribose => S-Methyl-5-thio-D-ribose 1-phosphate. Reaction R04143. No gene is listed for this step.
- Alternative to steps 4-5: 5'-Methylthioadenosine => S-Methyl-5-thio-D-ribose 1-phosphate. 5'-Methylthioadenosine + Orthophosphate <=> Adenine + S-Methyl-5-thio-D-ribose 1-phosphate (R01402, EC 2.4.2.28). Catalysed by 5'-methylthioadenosine phosphorylase: MTAP (122932521); purine-nucleoside/S-methyl-5'-thioadenosine phosphorylase / adenosine deaminase: LACC1 (122931928).
6) S-Methyl-5-thio-D-ribose 1-phosphate <=> S-Methyl-5-thio-D-ribulose 1-phosphate (R04420, EC 5.3.1.23). Catalysed by methylthioribose-1-phosphate isomerase: MRI1 (122927148).
7) S-Methyl-5-thio-D-ribulose 1-phosphate => 2,3-Diketo-5-methylthiopentyl-1-phosphate. S-Methyl-5-thio-D-ribulose 1-phosphate <=> 2,3-Diketo-5-methylthiopentyl-1-phosphate + H2O (R07392, EC 4.2.1.109). Catalysed by methylthioribulose-1-phosphate dehydratase: APIP (122920183), 122920550.
8) 2,3-Diketo-5-methylthiopentyl-1-phosphate => 2-Hydroxy-3-keto-5-methylthiopentenyl-1-phosphate. Reaction R07393. No gene is listed for this step.
9) 2-Hydroxy-3-keto-5-methylthiopentenyl-1-phosphate => 1,2-Dihydroxy-5-(methylthio)pent-1-en-3-one. Reaction R07394. No gene is listed for this step.
- Alternative to steps 8-9: 2,3-Diketo-5-methylthiopentyl-1-phosphate => 1,2-Dihydroxy-5-(methylthio)pent-1-en-3-one. 2,3-Diketo-5-methylthiopentyl-1-phosphate + H2O <=> 1,2-Dihydroxy-5-(methylthio)pent-1-en-3-one + Orthophosphate (R07395, EC 3.1.3.77). Catalysed by enolase-phosphatase E1: ENOPH1 (122945642).
10) 1,2-Dihydroxy-5-(methylthio)pent-1-en-3-one => 4-Methylthio-2-oxobutanoic acid. 1,2-Dihydroxy-5-(methylthio)pent-1-en-3-one + Oxygen <=> 4-Methylthio-2-oxobutanoic acid + Formate (R07364, EC 1.13.11.54). Catalysed by 1,2-dihydroxy-3-keto-5-methylthiopentene dioxygenase: ADI1 (122934653).
11) 4-Methylthio-2-oxobutanoic acid => L-Methionine. 4-Methylthio-2-oxobutanoic acid + L-Glutamate <=> L-Methionine + 2-Oxoglutarate (R07396, EC 2.6.1.5). Catalysed by tyrosine aminotransferase: TAT (122921015).

## Reaction sequence 2
1) L-Methionine => S-Adenosyl-L-methionine. Reaction R00177 (MAT2A, MAT2B, MAT1A), as in step 1 of reaction sequence 1.
2) S-Adenosyl-L-methionine => S-Adenosyl-L-homocysteine. S-Adenosyl-L-methionine + DNA cytosine <=> S-Adenosyl-L-homocysteine + 5-Methylcytosine in DNA (R04858, EC 2.1.1.37). Catalysed by DNA (cytosine-5)-methyltransferase 1: DNMT1 (122927174); DNA (cytosine-5)-methyltransferase 3: DNMT3A (122933821), 122935196.
3) S-Adenosyl-L-homocysteine => L-Homocysteine. S-Adenosyl-L-homocysteine + H2O <=> Adenosine + L-Homocysteine (R00192, EC 3.13.2.1). Catalysed by adenosylhomocysteinase: AHCYL2 (122927778), AHCYL1 (122933228), AHCY (122940758).
4) L-Serine + L-Homocysteine => L-Cystathionine. L-Serine + L-Homocysteine <=> L-Cystathionine + H2O (R01290, EC 4.2.1.22). Catalysed by cystathionine beta-synthase: 122932865.

## Further reactions
- L-Cystathionine => L-Homocysteine. L-Cystathionine + H2O <=> L-Homocysteine + Ammonia + Pyruvate (R01286, EC 4.4.1.13). Catalysed by kynurenine---oxoglutarate transaminase / cysteine-S-conjugate beta-lyase / glutamine---phenylpyruvate transaminase: KYAT3 (122943891), KYAT1 (122945964), 122946244.
- L-Homocysteine => L-Methionine. 5-Methyltetrahydrofolate + L-Homocysteine <=> Tetrahydrofolate + L-Methionine (R00946, EC 2.1.1.13). Catalysed by 5-methyltetrahydrofolate--homocysteine methyltransferase: MTR (122933901).
- L-Cystathionine <=> L-Cysteine. L-Cystathionine + H2O <=> L-Cysteine + Ammonia + 2-Oxobutanoate (R01001, EC 4.4.1.1). Catalysed by cystathionine gamma-lyase: CTH (122943661).
- 4-Methylthio-2-oxobutanoic acid => L-Methionine. L-Methionine + H2O + Oxygen <=> 4-Methylthio-2-oxobutanoic acid + Ammonia + Hydrogen peroxide (R00648, EC 1.4.3.2). Catalysed by L-amino-acid oxidase: 122928754, 122928755.
- S-Adenosyl-L-methionine => S-Adenosyl-L-homocysteine. S-Adenosyl-L-methionine + Glycine <=> S-Adenosyl-L-homocysteine + Sarcosine (R00367, EC 2.1.1.20). Catalysed by glycine N-methyltransferase: 122923284.
- S-Adenosylmethioninamine => 5'-Methylthioadenosine. S-Adenosylmethioninamine + Spermidine <=> 5'-Methylthioadenosine + Spermine (R02869, EC 2.5.1.22). Catalysed by spermine synthase: SMS (122930506).
- 1,2-Dihydroxy-5-(methylthio)pent-1-en-3-one => 3-(Methylthio)propanoate. 1,2-Dihydroxy-5-(methylthio)pent-1-en-3-one + Oxygen <=> 3-(Methylthio)propanoate + Formate + CO (R07363, EC 1.13.11.53). Catalysed by 1,2-dihydroxy-3-keto-5-methylthiopentene dioxygenase: ADI1.
- L-Homocysteine => L-Methionine. Betaine + L-Homocysteine <=> N,N-Dimethylglycine + L-Methionine (R02821, EC 2.1.1.5). Catalysed by betaine-homocysteine S-methyltransferase: 122924738.
- L-Homocysteine => L-Methionine. S-Methyl-L-methionine + L-Homocysteine <=> 2 L-Methionine (R11063, EC 2.1.1.10). Catalysed by homocysteine S-methyltransferase: 122930895, 122930896.
- 2-Oxobutanoate <=> (S)-2-Aminobutanoate. (S)-2-Aminobutanoate + 2-Oxoglutarate <=> 2-Oxobutanoate + L-Glutamate (R10991, EC 2.6.1.42). Catalysed by branched-chain amino acid aminotransferase: 122928457, 122928458, 122928554, 122928563.
- (S)-2-Aminobutanoate => gamma-L-Glutamyl-L-2-aminobutyrate. ATP + L-Glutamate + (S)-2-Aminobutanoate <=> ADP + Orthophosphate + gamma-L-Glutamyl-L-2-aminobutyrate (R10993, EC 6.3.2.2). Catalysed by glutamate---cysteine ligase catalytic subunit: GCLC (122934358); glutamate---cysteine ligase regulatory subunit: GCLM (122943192).
- gamma-L-Glutamyl-L-2-aminobutyrate => Ophthalmate. ATP + gamma-L-Glutamyl-L-2-aminobutyrate + Glycine <=> ADP + Orthophosphate + Ophthalmate (R10994, EC 6.3.2.3). Catalysed by glutathione synthase: GSS (122941421).
- 2-Oxobutanoate <=> (S)-2-Aminobutanoate. L-Alanine + 2-Oxobutanoate <=> Pyruvate + (S)-2-Aminobutanoate (R10992, EC 2.6.1.44). Catalysed by alanine-glyoxylate transaminase / (R)-3-amino-2-methylpropionate-pyruvate transaminase: AGXT2 (122924887).
- L-Cysteine <=> Pyruvate. L-Cysteine + H2O <=> Hydrogen sulfide + Pyruvate + Ammonia (R00782, EC 4.4.1.1, 4.4.1.13). Catalysed by kynurenine---oxoglutarate transaminase / cysteine-S-conjugate beta-lyase / glutamine---phenylpyruvate transaminase: KYAT3, KYAT1, 122946244; cystathionine gamma-lyase: CTH.
- L-Cysteine => 3-Sulfino-L-alanine. L-Cysteine + Oxygen <=> 3-Sulfino-L-alanine (R00893, EC 1.13.11.20). Catalysed by cysteine dioxygenase: CDO1 (122924627).
- 3-Sulfino-L-alanine => 3-Sulfinylpyruvate. 3-Sulfino-L-alanine + 2-Oxoglutarate <=> 3-Sulfinylpyruvate + L-Glutamate (R02619, EC 2.6.1.1). Catalysed by aspartate aminotransferase, cytoplasmic: 122926469, 122929253, GOT1 (122941396); aspartate aminotransferase, mitochondrial: GOT2 (122920415).
- L-Cysteine <=> Mercaptopyruvate. L-Cysteine + 2-Oxoglutarate <=> Mercaptopyruvate + L-Glutamate (R00895, EC 2.6.1.3). Catalysed by cysteine transaminase: CISD1 (122942369).
- Mercaptopyruvate => 3-Mercaptolactate. 3-Mercaptolactate + NAD+ <=> Mercaptopyruvate + NADH + H+ (R03104, EC 1.1.1.27). Catalysed by L-lactate dehydrogenase: 122920187, 122928445.
- Mercaptopyruvate => Pyruvate. Mercaptopyruvate + Thioredoxin <=> Hydrogen sulfide + Pyruvate + Thioredoxin disulfide (R03105, EC 2.8.1.2). Catalysed by thiosulfate/3-mercaptopyruvate sulfurtransferase: MPST (122943278), 122943485.
- L-Cysteine <=> Mercaptopyruvate. L-Cysteine + 2-Oxoglutarate <=> Mercaptopyruvate + Glutamate (R00896, EC 2.6.1.1). Catalysed by aspartate aminotransferase, cytoplasmic: 122926469, 122929253, GOT1; aspartate aminotransferase, mitochondrial: GOT2.
- L-Cysteate <=> 3-Sulfopyruvate. L-Cysteate + 2-Oxoglutarate <=> 3-Sulfopyruvate + L-Glutamate (R02433, EC 2.6.1.1). Catalysed by aspartate aminotransferase, cytoplasmic: 122926469, 122929253, GOT1; aspartate aminotransferase, mitochondrial: GOT2.
- L-Cystine => Thiocysteine. L-Cystine + H2O <=> Pyruvate + Ammonia + Thiocysteine (R02408, EC 4.4.1.1, 4.4.1.13). Catalysed by kynurenine---oxoglutarate transaminase / cysteine-S-conjugate beta-lyase / glutamine---phenylpyruvate transaminase: KYAT3, KYAT1, 122946244; cystathionine gamma-lyase: CTH.
- L-Serine => Dehydroalanine. L-Serine <=> Dehydroalanine + H2O (R00590, EC 4.3.1.17). Catalysed by L-serine/L-threonine ammonia-lyase: 122924335, SDSL (122924336).
- O-Phospho-L-serine <=> 3-Phosphonooxypyruvate. O-Phospho-L-serine + 2-Oxoglutarate <=> 3-Phosphonooxypyruvate + L-Glutamate (R04173, EC 2.6.1.52). Catalysed by phosphoserine aminotransferase: PSAT1 (122933031).
- 3-Phosphonooxypyruvate <=> 3-Phospho-D-glycerate. 3-Phospho-D-glycerate + NAD+ <=> 3-Phosphonooxypyruvate + NADH + H+ (R01513, EC 1.1.1.95). Catalysed by D-3-phosphoglycerate dehydrogenase / 2-oxoglutarate reductase: PHGDH (122922885).
- (2R)-3-Sulfolactate <=> 3-Sulfopyruvate. (2R)-3-Sulfolactate + NAD+ <=> 3-Sulfopyruvate + NADH + H+ (R07136, EC 1.1.1.37). Catalysed by malate dehydrogenase: MDH1 (122933792); malate dehydrogenase: MDH2 (122931977).

## Compounds on the reference map, across all species
S-Adenosyl-L-methionine; S-Adenosyl-L-homocysteine; Pyruvate; L-Alanine; L-Aspartate; Glutathione; Sulfate; L-Serine; L-Methionine; Sulfite; L-Cysteine; 2-Oxobutanoate; L-Homocysteine; 5'-Methylthioadenosine; 3-Phospho-D-glycerate; L-Homoserine; Hydrogen sulfide; Methanethiol; L-Aspartate 4-semialdehyde; L-Cystine; L-Cysteate; 3-Sulfino-L-alanine; D-Cysteine; Mercaptopyruvate; O-Acetyl-L-serine; O-Phospho-L-serine; O-Acetyl-L-homoserine; O-Phospho-L-homoserine; O-Succinyl-L-homoserine; S-Adenosylmethioninamine; 4-Methylthio-2-oxobutanoic acid; 1-Aminocyclopropane-1-carboxylate; L-Homocystine; Thiocysteine; Dehydroalanine; L-Cystathionine; (S)-2-Aminobutanoate; L-Methionine S-oxide; 4-Phospho-L-aspartate; 5-Methylthio-D-ribose; N-Formylmethionine; 3-Phosphonooxypyruvate; S-Inosyl-L-homocysteine; S-Ribosyl-L-homocysteine; S-Methyl-5-thio-D-ribose 1-phosphate; S-Methyl-5-thio-D-ribulose 1-phosphate; Nicotianamine; Aminoacyl-L-methionine; S-Glutathionyl-L-cysteine; 3-Sulfinylpyruvate; 3-Sulfopyruvate; 3-Mercaptolactate; S-Sulfo-L-cysteine; Ethylene; 3-(Methylthio)propanoate; Sulfur dioxide; 1-Deoxy-D-xylulose 5-phosphate; HSO3-; (S)-3-Sulfolactate; (2R)-3-Sulfolactate; 1,2-Dihydroxy-5-(methylthio)pent-1-en-3-one; 2,3-Diketo-5-methylthiopentyl-1-phosphate; 2-Hydroxy-3-keto-5-methylthiopentenyl-1-phosphate; N-Acyl-L-homoserine lactone; 5'-S-Methyl-5'-thioinosine; gamma-L-Glutamyl-L-2-aminobutyrate; Ophthalmate; S-Methyl-1-thio-D-xylulose 5-phosphate

This pathway is Cysteine and methionine metabolism - Bufo gargarizans (Asiatic toad).
KEGG pathway bgar00270
Class: Metabolism > Amino acid metabolism

Cysteine and methionine are sulfur-containing amino acids. Cysteine is synthesized from serine through different pathways in different organism groups. In bacteria and plants, cysteine is converted from serine (via acetylserine) by transfer of hydrogen sulfide. In animals, methionine-derived homocysteine is used as sulfur source and its condensation product with serine (cystathionine) is converted to cysteine. Cysteine is metabolized to pyruvate in multiple routes. Methionine is an essential amino acid, which animals cannot synthesize. In bacteria and plants, methionine is synthesized from aspartate. S-Adenosylmethionine (SAM), synthesized from methionine and ATP, is a methyl group donor in many important transfer reactions including DNA methylation for regulation of gene expression. SAM may also be used to regenerate methionine in the methionine salvage pathway.

## Modules complete in this genome
- Methionine degradation (M00035)
- Methionine salvage pathway (M00034)
- Cysteine biosynthesis, homocysteine + serine => cysteine (M00338)

## Related pathways
- Glycolysis / Gluconeogenesis; Alanine, aspartate and glutamate metabolism; Glycine, serine and threonine metabolism; Valine, leucine and isoleucine biosynthesis; Taurine and hypotaurine metabolism; Glutathione metabolism; Pyruvate metabolism; Propanoate metabolism; Pantothenate and CoA biosynthesis; Terpenoid backbone biosynthesis; Sulfur metabolism
